Organism: Kineothrix alysoides. Proteins placed by automatic annotation (unreviewed entries).

Other members. Genes: lspA (EDD76_106214, A0A4R1QZY0), lspA (EDD76_105167, A0A4R1R114)

Pathway: lipoprotein biosynthesis (signal peptide cleavage) (protein modification) in Kineothrix alysoides.
